Siroheme biosynthesis in Thermus thermophilus HB8

Class: Porphyrin-containing compound metabolism. Proteins placed by automatic annotation (unreviewed entries).

Sub-pathway: sirohydrochlorin from precorrin-2
Step 1 of 1: precorrin-2 dehydrogenase (EC 1.3.1.76). Genes: TTHA0670 (Q5SKH3)
  precorrin-2 + NAD(+) = sirohydrochlorin + NADH + 2 H(+) [RHEA:15613]
